# Xylella fastidiosa subsp. pauca ALM4

Carbohydrate-active enzymes of this genome, by CAZy family (locus or protein name [GenBank protein]).
Taxonomy ID: 698414
Lineage: cellular organisms; Bacteria; Pseudomonadati; Pseudomonadota; Gammaproteobacteria; Lysobacterales; Lysobacteraceae; Xylella; Xylella fastidiosa
Glycoside Hydrolases (GH) in 27 proteins; GlycosylTransferases (GT) in 28 proteins; Carbohydrate Esterases (CE) in 2 proteins; Carbohydrate-Binding Modules (CBM) in 6 proteins

GH2 (1): O4444_09740 [WGZ31763.1]
GH3 (3): O4444_09745 [WGZ31764.1]; O4444_01795 (BglX) [WGZ32390.1]; O4444_03080 (NagZ) [WGZ32615.1]
GH5 (1): O4444_11220 [WGZ33287.1]
GH5+CBM2 (1): O4444_09865 [WGZ31787.1]
GH5+CBM63 (1): O4444_09895 [WGZ31792.1]
GH6+CBM2 (1): O4444_07910 [WGZ31443.1]
GH18 (1): O4444_09730 [WGZ31761.1]
GH20 (1): O4444_09735 [WGZ31762.1]
GH23 (2): O4444_07535 [WGZ33234.1]; O4444_09470 [WGZ31715.1]
GH24 (4): O4444_03260 [WGZ32646.1]; O4444_06655 [WGZ31213.1]; O4444_05510 [WGZ33049.1]; O4444_10355 [WGZ31871.1]
GH25 (1): O4444_02960 [WGZ32592.1]
GH28 (2): O4444_02610 (fragment) [WGZ32531.1]; O4444_02605 (fragment) [WGZ32530.1]
GH29 (1): O4444_00410 [WGZ32157.1]
GH35 (1): O4444_09770 [WGZ31769.1]
GH92 (1): O4444_09760 [WGZ31767.1]
GH103 (1): O4444_03815 (MltB) [WGZ32746.1]
GH125 (1): O4444_09755 [WGZ31766.1]
GH144 (1): O4444_02705 [WGZ32549.1]
GH186 (1): O4444_11125 [WGZ32009.1]
GHnc (1): O4444_03810 [WGZ32745.1]
GT2 (7): O4444_03420 [WGZ32674.1]; O4444_04515 [WGZ32870.1]; O4444_02255 [WGZ32470.1]; O4444_00730 [WGZ32210.1]; O4444_06360 [WGZ31157.1]; O4444_06410 (MdoH) [WGZ31165.1]; O4444_06365 [WGZ33220.1]
GT4 (5): O4444_09610 [WGZ31740.1]; O4444_07100 [WGZ31292.1]; O4444_00390 [WGZ32154.1]; O4444_09580 [WGZ31735.1]; O4444_03045 [WGZ32608.1]
GT4+GT4 (2): O4444_09570 [WGZ31733.1]; O4444_02235 [WGZ32466.1]
GT9 (1): O4444_03935 [WGZ32765.1]
GT19 (1): O4444_08935 (LpxB) [WGZ31619.1]
GT26 (1): O4444_03060 [WGZ32611.1]
GT28 (1): O4444_09945 (MurG) [WGZ31802.1]
GT30 (1): O4444_00405 (WaaA) [WGZ33133.1]
GT51 (4): O4444_01505 [WGZ32340.1]; O4444_09585 (MrcB) [WGZ31736.1]; O4444_03590 (PbpC) [WGZ32705.1]; O4444_06315 (MtgA) [WGZ31149.1]
GT70 (1): O4444_03055 [WGZ32610.1]
GT119 (2): O4444_07725 (RodA) [WGZ31407.1]; O4444_09950 (FtsW) [WGZ31803.1]
GT121 (2): O4444_04510 [WGZ32869.1]; O4444_00395 [WGZ32155.1]
CE9 (1): O4444_07120 (NagA) [WGZ31296.1]
CE11 (1): O4444_09915 (LpxC) [WGZ31796.1]
CBM32 (1): O4444_02725 [WGZ33174.1]
CBM50 (2): O4444_09395 [WGZ31700.1]; O4444_09700 [WGZ31757.1]